L-leucine biosynthesis in Candidatus Planktophila limnetica

Class: Amino-acid biosynthesis. Proteins placed by automatic annotation (unreviewed entries).

Sub-pathway: L-leucine from 3-methyl-2-oxobutanoate
Step 1 of 4: 2-isopropylmalate synthase (EC 2.3.3.13). Genes: leuA (PHILAsVB114_05400, A0A249LG53)
  3-methyl-2-oxobutanoate + acetyl-CoA + H2O = (2S)-2-isopropylmalate + CoA + H(+) [RHEA:21524]
Step 2 of 4: 3-isopropylmalate dehydratase (EC 4.2.1.33). Genes: leuC (PHILAsVB114_02555, A0A249LEQ5), leuD (PHILAsVB114_02560, A0A249LF31)
  (2R,3S)-3-isopropylmalate = (2S)-2-isopropylmalate [RHEA:32287]
Step 4 of 4: branched-chain-amino-acid transaminase (EC 2.6.1.42). Genes: PHILAsVB114_02300 (A0A249LEY1)
  L-leucine + 2-oxoglutarate = 4-methyl-2-oxopentanoate + L-glutamate [RHEA:18321]
  L-valine + 2-oxoglutarate = 3-methyl-2-oxobutanoate + L-glutamate [RHEA:24813]
  L-isoleucine + 2-oxoglutarate = (S)-3-methyl-2-oxopentanoate + L-glutamate [RHEA:24801]
